# Carbohydrate metabolism > plastidial glycolysis > phosphoglycerate kinase

Organism: Lotus japonicus
Source: MapMan bin assignment (PLAZA 5.0)

Genes assigned to this bin (1):
- Lj3g0004828

Identifier: 3.12.5
Parent bin: Carbohydrate metabolism > plastidial glycolysis
